Iron-sulfur cluster biosynthesis in Hymenobacter arizonensis

Class: Cofactor biosynthesis. Proteins placed by automatic annotation (unreviewed entries).

Member: cysteine desulfurase (EC 2.8.1.7). Genes: iscS (SAMN04515668_1255, A0A1I5VA11)
  (sulfur carrier)-H + L-cysteine = (sulfur carrier)-SH + L-alanine [RHEA:43892]
